Alpha-ribazole biosynthesis in Pontibacterium sinense

Class: Nucleoside biosynthesis. Proteins placed by automatic annotation (unreviewed entries).

Sub-pathway: alpha-ribazole from 5,6-dimethylbenzimidazole
Step 1 of 2: nicotinate-nucleotide--dimethylbenzimidazole phosphoribosyltransferase (EC 2.4.2.21). Genes: cobT (IOQ59_08550, A0A8J7JY92)
  5,6-dimethylbenzimidazole + nicotinate beta-D-ribonucleotide = alpha-ribazole 5'-phosphate + nicotinate + H(+) [RHEA:11196]
